Pathway: Glycine, serine and threonine metabolism - Aeromonas allosaccharophila
KEGG pathway aall00260
Organism: Aeromonas allosaccharophila (Prokaryotes > Bacteria > other Gammaproteobacteria > Aeromonas)
Projected from a reference pathway through KEGG orthologs, so not all of it need apply to this organism.
Class: Metabolism > Amino acid metabolism

[Threonine biosynthesis, aspartate => homoserine => threonine (module M00018, complete in this genome)]
1. L-Aspartate => 4-Phospho-L-aspartate. ATP + L-Aspartate <=> ADP + 4-Phospho-L-aspartate (R00480, EC 2.7.2.4). Catalysed by aspartate kinase: lysC (I6G90_07225), I6G90_18065; bifunctional aspartokinase / homoserine dehydrogenase 1: thrA (I6G90_01030); bifunctional aspartokinase / homoserine dehydrogenase 2: I6G90_18310.
2. 4-Phospho-L-aspartate => L-Aspartate 4-semialdehyde. L-Aspartate 4-semialdehyde + Orthophosphate + NADP+ <=> 4-Phospho-L-aspartate + NADPH + H+ (R02291, EC 1.2.1.11). Catalysed by aspartate-semialdehyde dehydrogenase: asd (I6G90_05730), I6G90_07305.
3. L-Aspartate 4-semialdehyde <=> L-Homoserine. L-Homoserine + NAD+ <=> L-Aspartate 4-semialdehyde + NADH + H+ (R01773, EC 1.1.1.3). Catalysed by bifunctional aspartokinase / homoserine dehydrogenase 1: thrA; bifunctional aspartokinase / homoserine dehydrogenase 2: I6G90_18310. Alternatively: L-Homoserine + NADP+ <=> L-Aspartate 4-semialdehyde + NADPH + H+ (R01775, EC 1.1.1.3). Catalysed by bifunctional aspartokinase / homoserine dehydrogenase 1: thrA; bifunctional aspartokinase / homoserine dehydrogenase 2: I6G90_18310.
4. L-Homoserine => O-Phospho-L-homoserine. ATP + L-Homoserine <=> ADP + O-Phospho-L-homoserine (R01771, EC 2.7.1.39). Catalysed by homoserine kinase: thrB (I6G90_01035).
5. O-Phospho-L-homoserine => L-Threonine. O-Phospho-L-homoserine + H2O <=> L-Threonine + Orthophosphate (R01466, EC 4.2.3.1). Catalysed by threonine synthase: thrC (I6G90_01040), I6G90_18395.

[Serine biosynthesis, glycerate-3P => serine (module M00020, complete in this genome)]
1. 3-Phospho-D-glycerate <=> 3-Phosphonooxypyruvate. 3-Phospho-D-glycerate + NAD+ <=> 3-Phosphonooxypyruvate + NADH + H+ (R01513, EC 1.1.1.95). Catalysed by D-3-phosphoglycerate dehydrogenase / 2-oxoglutarate reductase: serA (I6G90_08195), I6G90_20020.
2. 3-Phosphonooxypyruvate <=> O-Phospho-L-serine. O-Phospho-L-serine + 2-Oxoglutarate <=> 3-Phosphonooxypyruvate + L-Glutamate (R04173, EC 2.6.1.52). Catalysed by phosphoserine aminotransferase: serC (I6G90_06865).
3. O-Phospho-L-serine => L-Serine. O-Phospho-L-serine + H2O <=> L-Serine + Orthophosphate (R00582, EC 3.1.3.3). Catalysed by phosphoserine phosphatase: serB (I6G90_18990).

[Glycine cleavage system (module M00621, complete in this genome)]
1. Glycine + Lipoylprotein <=> [Protein]-S8-aminomethyldihydrolipoyllysine + CO2 (R03425, EC 1.4.4.2). Catalysed by glycine cleavage system P protein (glycine dehydrogenase): gcvP (I6G90_07785).
2. [Protein]-S8-aminomethyldihydrolipoyllysine + Tetrahydrofolate <=> Dihydrolipoylprotein + 5,10-Methylenetetrahydrofolate + Ammonia (R04125, EC 2.1.2.10). Catalysed by glycine cleavage system T protein (aminomethyltransferase): gcvT (I6G90_07795).
3. Dihydrolipoylprotein => Lipoylprotein. Dihydrolipoylprotein + NAD+ <=> Lipoylprotein + NADH + H+ (R03815, EC 1.8.1.4). Catalysed by dihydrolipoyl dehydrogenase: lpdA (I6G90_13900).
4. From the substrate of step 2: Glycine + Tetrahydrofolate => Ammonia + 5,10-Methylenetetrahydrofolate. Glycine + Tetrahydrofolate + NAD+ <=> 5,10-Methylenetetrahydrofolate + Ammonia + CO2 + NADH + H+ (R01221, EC 1.4.1.27). Catalysed by glycine cleavage system P protein (glycine dehydrogenase): gcvP; dihydrolipoyl dehydrogenase: lpdA; glycine cleavage system T protein (aminomethyltransferase): gcvT; glycine cleavage system H protein: gcvH (I6G90_07790).

[Further reactions]
  Glycine <=> L-Serine. 5,10-Methylenetetrahydrofolate + Glycine + H2O <=> Tetrahydrofolate + L-Serine (R00945, EC 2.1.2.1). Catalysed by glycine hydroxymethyltransferase: I6G90_20145.
  L-Serine => Pyruvate. L-Serine <=> Pyruvate + Ammonia (R00220, EC 4.3.1.17, 4.3.1.19). Catalysed by L-serine dehydratase: I6G90_04080, I6G90_04085; threonine dehydratase: tdcB (I6G90_09760), ilvA (I6G90_16835).
  Glycine <=> L-2-Amino-3-oxobutanoic acid. Acetyl-CoA + Glycine <=> CoA + L-2-Amino-3-oxobutanoic acid (R00371, EC 2.3.1.29). Catalysed by glycine C-acetyltransferase: I6G90_15430.
  Glycine <=> L-Allothreonine. L-Allothreonine <=> Glycine + Acetaldehyde (R06171, EC 4.1.2.49). Catalysed by L-allo-threonine aldolase: ltaE (I6G90_03445).
  L-Allothreonine => L-2-Amino-3-oxobutanoic acid. L-Allothreonine + NADP+ <=> L-2-Amino-3-oxobutanoic acid + NADPH + H+ (R10851, EC 1.1.1.381). Catalysed by 3-hydroxy acid dehydrogenase / malonic semialdehyde reductase: I6G90_13405.
  L-Threonine => 2-Oxobutanoate. L-Threonine <=> 2-Oxobutanoate + Ammonia (R00996, EC 4.3.1.19). Catalysed by threonine dehydratase: tdcB, ilvA.
  L-Threonine => L-2-Amino-3-oxobutanoic acid. L-Threonine + NAD+ <=> L-2-Amino-3-oxobutanoic acid + NADH + H+ (R01465, EC 1.1.1.103). Catalysed by threonine 3-dehydrogenase: tdh (I6G90_15435).
  L-Serine <=> D-Serine (R00589, EC 5.1.1.10). Catalysed by amino-acid racemase: I6G90_12130; amino-acid racemase: alr (I6G90_08240).
  D-Serine <=> Pyruvate. D-Serine <=> Pyruvate + Ammonia (R00221, EC 4.3.1.18). Catalysed by D-serine dehydratase: I6G90_08360.
  L-Serine => Phosphatidylserine. CDP-diacylglycerol + L-Serine <=> CMP + Phosphatidylserine (R01800, EC 2.7.8.8). Catalysed by CDP-diacylglycerol---serine O-phosphatidyltransferase: pssA (I6G90_14945).
  L-Serine => L-Tryptophan. L-Serine + Indoleglycerol phosphate <=> L-Tryptophan + D-Glyceraldehyde 3-phosphate + H2O (R02722, EC 4.2.1.20). Catalysed by tryptophan synthase alpha chain: trpA (I6G90_00920); tryptophan synthase beta chain: trpB (I6G90_00925).
  D-Glycerate <=> Hydroxypyruvate. D-Glycerate + NAD+ <=> Hydroxypyruvate + NADH + H+ (R01388, EC 1.1.1.29). Catalysed by glycerate dehydrogenase: I6G90_10835.
  D-Glycerate => 2-Phospho-D-glycerate. D-Glycerate + ATP <=> 2-Phospho-D-glycerate + ADP (R08572, EC 2.7.1.165). Catalysed by glycerate 2-kinase: I6G90_18610.
  2-Phospho-D-glycerate <=> 3-Phospho-D-glycerate (R01518, EC 5.4.2.12). Catalysed by 2,3-bisphosphoglycerate-independent phosphoglycerate mutase: gpmM (I6G90_14905).

[Modules complete in this genome]
  Serine biosynthesis, glycerate-3P => serine (M00020)
  Threonine biosynthesis, aspartate => homoserine => threonine (M00018)
  Glycine cleavage system (M00621)
